# LOC104249621 targets (part 1 of 5)

Organism: Nicotiana sylvestris
Source: PlantRegMap

Genes with the motif in their promoter (7708):
LOC104217164, LOC104217664, LOC104227121, LOC104215704, LOC104247896, LOC104214457, LOC104213962, LOC104238400, LOC104211270, LOC104244223, LOC104226587, LOC104232619, LOC104247490, LOC104230353, LOC104223006, LOC104212835, LOC104209974, LOC104235687, LOC104241186, LOC104243803, LOC104236561, LOC104210810, LOC104227416, LOC104234609, LOC104214121,
LOC104231198, LOC104242633, LOC104226500, LOC104244897, LOC104218439, LOC104248368, trnN, LOC104233358, LOC104238885, LOC104247850, LOC104209954, LOC104221272, LOC104239550, LOC104211174, LOC104214488, LOC104211306, LOC104219789, LOC104236955, LOC104242269, LOC104233814, LOC104209957, LOC104223730, LOC104237243, LOC104245276, LOC104236710,
LOC104237845, LOC104243048, LOC104213267, LOC104234208, LOC104234215, LOC104245373, LOC104242438, LOC104221961, LOC104221595, LOC104212443, LOC104228786, LOC104234555, LOC104221300, LOC104211538, LOC104248698, LOC104226401, LOC104250041, LOC104232367, LOC104222316, LOC104222242, LOC104213700, LOC104224270, LOC104211707, LOC104222975, LOC104210196,
LOC104249518, LOC104222320, LOC104247635, LOC104248457, LOC104239352, LOC104235013, LOC104213545, LOC104213426, LOC104239926, LOC104246562, LOC104231195, LOC104210875, LOC104222507, LOC104244219, LOC104231874, LOC104242170, LOC104227602, LOC104234960, LOC104231469, LOC104225472, LOC104217336, LOC104230546, LOC104219596, LOC104245711, LOC104223004,
LOC104236076, LOC104230657, LOC104236472, LOC104225780, LOC104240053, LOC104235902, LOC104220749, LOC104242084, LOC104223644, LOC104213822, LOC104248558, LOC104239782, LOC104233354, LOC104245377, LOC104227951, LOC104217377, LOC104236010, LOC104233458, LOC104218656, LOC104220478, LOC104224231, LOC104228338, LOC104244417, LOC104243780, LOC104228333,
LOC104215684, LOC104236735, LOC104218164, LOC104222941, LOC104239755, LOC104236970, LOC104242423, LOC104242225, LOC104250186, LOC104231212, LOC104220010, LOC104239048, LOC104229287, LOC104225662, LOC104234992, LOC104232155, LOC104216619, LOC104220054, LOC104240693, LOC104229006, LOC104215298, LOC104211334, LOC104225018, LOC104227358, LOC104217367,
LOC104243908, LOC104224015, LOC104214249, LOC104230972, LOC104249684, LOC104245264, LOC104229660, LOC104216667, LOC104216595, LOC104218537, LOC104248045, LOC104248560, LOC104214023, LOC104227285, LOC104231858, LOC104227425, LOC104214006, LOC104243893, LOC104235406, LOC104233480, LOC104234153, LOC104240773, LOC104221688, LOC104240067, LOC104237042,
LOC104214425, LOC104244393, LOC104229944, LOC104226275, LOC104238002, LOC104248098, LOC104220405, LOC104247830, LOC104216857, LOC104215707, LOC104243830, LOC104245908, LOC104217492, LOC104212278, LOC104217328, LOC104244402, LOC104218655, LOC104240427, LOC104231941, LOC104249285, LOC104225320, LOC104234946, LOC104229964, LOC104213814, LOC104228438,
LOC104228380, LOC104236653, LOC104212058, LOC104228970, LOC104228718, LOC104230098, LOC104236861, LOC104236646, LOC104222637, LOC104235156, LOC104244158, LOC104225642, LOC104217828, LOC104226881, LOC104238159, LOC104234495, LOC104239804, LOC104232603, LOC104215723, LOC104245633, LOC104240977, LOC104249273, LOC104220859, LOC104215522, LOC104218025,
LOC104213095, LOC104234814, LOC104210470, LOC104243279, LOC104244105, LOC104224170, LOC104245506, LOC104212054, LOC104249105, LOC104212169, LOC104232721, LOC104244401, LOC104220445, LOC104250193, LOC104235159, LOC104243779, LOC104241244, LOC104225352, LOC104211540, LOC104215610, LOC104238305, LOC104246931, LOC104248506, LOC104219475, LOC104250045,
LOC104222324, LOC104244883, LOC104226575, LOC104244254, LOC104250122, LOC104212219, LOC104220146, LOC104237077, LOC104240761, LOC104218714, LOC104246721, LOC104217069, LOC104221843, LOC104228602, LOC104241774, LOC104217801, LOC104233744, LOC104246789, LOC104226853, LOC104241532, LOC104219637, LOC104232226, LOC104243096, LOC104246294, LOC104227210,
LOC104247759, LOC104216811, LOC104210410, LOC104213487, LOC104240574, LOC104230765, LOC104249744, TRNASTOP-CUA, LOC104248786, LOC104225262, LOC104249185, LOC104241979, LOC104224543, LOC104242064, LOC104214301, LOC104210122, LOC104214174, LOC104224291, LOC104226357, LOC104232134, LOC104210551, LOC104218493, LOC104237237, LOC104246663, LOC104223303,
LOC104232871, LOC104216202, LOC104247650, LOC104238096, LOC104225936, LOC104235634, LOC104249536, LOC104223326, LOC104232553, LOC104215769, LOC104215407, LOC104248946, LOC104241225, LOC104248993, LOC104241357, LOC104232152, LOC104246416, LOC104210769, LOC104230117, LOC104244072, LOC104231913, LOC104242374, LOC104216205, LOC104243025, LOC104237112,
LOC104241200, LOC104210270, LOC104218101, LOC104231321, LOC104212771, LOC104248971, LOC104220037, LOC104217452, LOC104227460, LOC104219004, LOC104215595, LOC104215240, LOC104229725, LOC104223471, LOC104236436, LOC104228014, LOC104216274, LOC104229269, LOC104221082, LOC104211853, LOC104242707, LOC104238844, LOC104222989, LOC104242603, LOC104226315,
LOC104212742, LOC104234794, LOC104210536, LOC104235368, LOC104241113, LOC104249374, LOC104221932, LOC104243421, LOC104238586, LOC104219222, LOC104226815, LOC104235662, LOC104233580, LOC104212566, LOC104233774, LOC104235044, LOC104215838, LOC104213689, LOC104215132, LOC104237231, LOC104214104, LOC104214111, LOC104246507, LOC104225197, LOC104214835,
LOC104229928, LOC104233886, LOC104214795, LOC104227303, LOC104224060, LOC104216617, LOC104231440, LOC104211530, LOC104229886, LOC104227082, LOC104246876, LOC104226921, LOC104240198, LOC104240831, TRNAV-AAC, LOC104231407, LOC104239752, LOC104211743, LOC104236330, LOC104234244, LOC104234718, LOC104233374, LOC104213593, LOC104241468, LOC104225425,
LOC104226060, LOC104231092, LOC104217987, LOC104242337, LOC104218823, LOC104239443, LOC104250052, LOC104223618, LOC104226415, LOC104239673, LOC104229260, LOC104216780, LOC104215675, LOC104220084, LOC104222039, LOC104228845, LOC104211688, LOC104212706, LOC104233254, LOC104214955, LOC104242240, LOC104220318, LOC104233365, LOC104240039, LOC104232193,
LOC104225989, LOC104246614, LOC104237164, LOC104243729, LOC104233053, LOC104237561, LOC104238620, LOC104244038, LOC104211666, LOC104242909, LOC104228866, LOC104221476, LOC104232244, LOC104241859, LOC104235268, LOC104231643, LOC104239988, LOC104240885, LOC104211801, LOC104219433, LOC104217320, LOC104237657, LOC104239487, LOC104214657, LOC104224163,
LOC104211428, LOC104219330, LOC104225502, LOC104226987, LOC104232800, LOC104239444, LOC104239140, LOC104226908, LOC104211437, LOC104224731, LOC104210471, LOC104210882, LOC104230039, LOC104224315, LOC104243961, LOC104221507, LOC104210764, LOC104215018, LOC104221995, LOC104210487, LOC104233097, LOC104221748, LOC104229524, LOC104247924, LOC104241625,
LOC104239619, LOC104241044, LOC104213239, LOC104222863, LOC104212241, LOC104245750, LOC104215078, LOC104226797, LOC104242535, LOC104221758, LOC104219385, LOC104218075, LOC104241155, LOC104213246, LOC104222478, LOC104244472, LOC104211519, LOC104241902, LOC104246618, LOC104210518, LOC104226560, LOC104227185, LOC104232524, LOC104234134, LOC104214931,
LOC104226055, LOC104246485, LOC104246239, LOC104213811, LOC104230140, LOC104228030, LOC104213068, LOC104246005, LOC104240959, LOC104225783, LOC104216287, LOC104249228, LOC104218024, LOC104243201, LOC104234266, LOC104247353, LOC104243170, LOC104230561, LOC104217258, LOC104246683, LOC104229462, LOC104249720, LOC104236894, LOC104231699, LOC104249838,
LOC104238560, LOC104223897, LOC104228588, LOC104249902, LOC104248004, LOC104216869, LOC104232593, LOC104217091, LOC104216901, LOC104234845, LOC104241199, LOC104235491, LOC104220036, LOC104214720, LOC104215692, LOC104240652, LOC104244837, LOC104215760, LOC104215326, LOC104219139, LOC104218289, LOC104219993, LOC104215169, LOC104212087, LOC104231285,
LOC104235871, LOC104218628, LOC104248977, LOC104224098, LOC104241442, LOC104240475, LOC104228701, LOC104211351, LOC104223987, LOC104236221, LOC104219591, LOC104215011, LOC104213241, LOC104211557, LOC104236244, LOC104219409, LOC104220982, LOC104219755, LOC104232540, LOC104217634, LOC104249221, TRNAY-GUA, LOC104210670, LOC104219032, LOC104222202,
LOC104241520, LOC104213552, trnH, LOC104240884, LOC104224143, LOC104230790, LOC104246588, LOC104235695, LOC104245119, LOC104230292, LOC104222098, LOC104235982, LOC104214886, LOC104239511, LOC104248800, LOC104219685, LOC104216296, LOC104213829, LOC104215618, LOC104213590, LOC104233936, LOC104240090, LOC104235180, LOC104243192, LOC104244978,
LOC104223344, LOC104218721, LOC104236571, LOC104241680, LOC104222695, LOC104228558, LOC104225114, LOC104214893, LOC104232631, LOC104230123, LOC104212544, LOC104241949, LOC104233124, LOC104241086, LOC104229670, LOC104245392, LOC104224386, LOC104243821, LOC104233449, LOC104232313, LOC104213282, LOC104219229, LOC104230220, LOC104228430, LOC104225324,
LOC104216352, LOC104229366, LOC104215148, LOC104225420, LOC104249434, LOC104246086, LOC104245543, LOC104249241, LOC104238906, LOC104215483, LOC104211164, LOC104221380, LOC104228800, LOC104220354, LOC104247145, LOC104223162, LOC104246813, LOC104215530, LOC104223225, LOC104220612, LOC104240628, LOC104225758, LOC104221572, LOC104244452, LOC104224662,
LOC104250027, LOC104247123, LOC104221471, LOC104231359, LOC104226308, LOC104219125, LOC104220917, LOC104218308, LOC104244013, LOC104235947, LOC104212166, LOC104243603, LOC104224857, LOC104229038, LOC104221713, LOC104249318, LOC104218514, LOC104249136, LOC104235066, LOC104248159, LOC104241001, LOC104228645, LOC104223095, LOC104221439, LOC104220981,
LOC104234512, LOC104210921, LOC104230664, LOC104222177, LOC104234842, LOC104237268, LOC104245151, LOC104222403, LOC104226198, LOC104232208, LOC104233170, LOC104245862, LOC104231265, LOC104219954, LOC104248583, LOC104220968, LOC104212615, LOC104235961, LOC104235877, LOC104249290, LOC104210737, LOC104215046, LOC104246092, LOC104230872, LOC104246528,
LOC104218989, LOC104235326, LOC104221424, LOC104232472, LOC104212592, LOC104215399, LOC104243290, LOC104240719, LOC104225442, LOC104238387, LOC104218128, LOC104215248, LOC104220273, LOC104225468, LOC104228598, LOC104213477, LOC104235163, LOC104246336, LOC104223142, LOC104246704, LOC104233732, LOC104245971, LOC104215362, LOC104226501, LOC104212809,
LOC104210301, LOC104230423, LOC104214687, LOC104241105, LOC104228405, LOC104241642, LOC104219649, LOC104225004, LOC104246398, LOC104244797, LOC104225242, LOC104246396, LOC104247416, LOC104249108, LOC104232464, LOC104245816, LOC104246264, LOC104248779, LOC104233037, LOC104235080, LOC104245023, LOC104246006, LOC104229974, LOC104245265, LOC104214161,
LOC104241623, LOC104237777, LOC104235574, LOC104248471, LOC104213035, LOC104222972, LOC104237451, LOC104213884, LOC104231063, LOC104215470, LOC104241711, LOC104247032, LOC104223437, LOC104212362, LOC104246185, LOC104243664, LOC104245370, LOC104215134, LOC104224415, LOC104232149, LOC104236800, LOC104235641, LOC104246871, LOC104218247, LOC104244135,
LOC104248306, LOC104247694, LOC104227523, LOC104224856, LOC104227314, LOC104219986, LOC104245337, LOC104238646, LOC104245956, LOC104225023, LOC104228661, LOC104225146, LOC104236662, LOC104221999, LOC104227197, LOC104247434, LOC104237885, LOC104227309, LOC104241068, LOC104230794, LOC104249961, LOC104212080, LOC104240251, LOC104237111, LOC104235989,
LOC104235626, LOC104240629, LOC104210150, LOC104247732, LOC104245471, LOC104232945, LOC104225042, LOC104224162, LOC104231411, LOC104231499, LOC104250167, LOC104242335, LOC104223671, LOC104214775, LOC104223401, LOC104218883, LOC104244733, LOC104239854, LOC104210138, LOC104235460, LOC104231208, LOC104219502, LOC104242680, LOC104224532, LOC104210658,
LOC104216061, LOC104249614, LOC104235433, LOC104243716, LOC104219686, LOC104222988, LOC104244893, LOC104212518, LOC104249219, LOC104228611, LOC104236987, LOC104216557, LOC104238137, LOC104244342, LOC104230845, LOC104248919, LOC104242428, LOC104228267, LOC104246685, LOC104249910, LOC104237662, LOC104243762, LOC104243887, LOC104247856, LOC104250068,
LOC104227028, LOC104226938, LOC104248304, LOC104240566, LOC104249671, LOC104219889, LOC104224629, LOC104238419, LOC104228466, LOC104225754, LOC104234409, LOC104223404, LOC104240734, LOC104221577, LOC104246457, LOC104246110, LOC104240178, LOC104219608, LOC104233471, LOC104212216, LOC104248735, LOC104242555, LOC104216713, LOC104211772, LOC104223720,
LOC104231638, LOC104229190, LOC104211604, LOC104246373, LOC104227723, LOC104221626, LOC104213020, LOC104242444, LOC104245934, LOC104244050, LOC104230520, LOC104226221, LOC104233683, LOC104234872, LOC104229802, LOC104234539, LOC104247888, LOC104236765, LOC104233066, LOC104240958, LOC104231349, LOC104227978, LOC104230672, LOC104224495, LOC104244328,
LOC104236902, LOC104237984, LOC104248561, LOC104216954, LOC104228963, LOC104217443, LOC104244524, LOC104237805, LOC104238622, LOC104221942, LOC104242412, LOC104217553, LOC104216206, LOC104221242, LOC104227112, LOC104244423, LOC104215437, LOC104224363, LOC104211347, LOC104228584, LOC104230998, LOC104215774, LOC104212892, LOC104234523, LOC104224771,
LOC104233409, LOC104246829, LOC104229507, LOC104217462, LOC104239159, LOC104219096, LOC104225379, LOC104219864, LOC104226062, LOC104222096, LOC104212133, LOC104213839, LOC104215757, LOC104224334, LOC104229211, LOC104216388, LOC104246853, LOC104236993, LOC104231452, LOC104224953, LOC104240583, LOC104242298, LOC104241085, LOC104226051, LOC104214467,
LOC104245298, LOC104244394, LOC104243030, LOC104212830, LOC104238258, LOC104244303, LOC104239620, LOC104221948, LOC104221500, LOC104230417, LOC104230589, LOC104218361, LOC104243046, LOC104238192, LOC104223786, LOC104223420, LOC104248641, LOC104243436, LOC104234631, LOC104237352, LOC104212890, LOC104242387, LOC104233413, LOC104226254, LOC104213471,
LOC104239702, LOC104233584, LOC104211727, LOC104225358, LOC104229392, LOC104237498, LOC104225504, LOC104244641, LOC104232668, LOC104221244, LOC104211131, LOC104233323, LOC104227003, LOC104228776, LOC104239004, LOC104243248, LOC104234140, LOC104220850, LOC104242105, LOC104228768, LOC104223868, LOC104222331, LOC104213717, LOC104212920, LOC104248386,
LOC104245217, LOC104227403, LOC104222361, LOC104223163, LOC104242626, LOC104249597, LOC104220188, LOC104229256, LOC104243597, LOC104218880, LOC104237015, LOC104210071, LOC104211566, LOC104218344, LOC104245648, LOC104240996, LOC104211788, LOC104240668, LOC104214226, LOC104213560, LOC104237512, LOC104241198, LOC104223483, LOC104228129, LOC104220571,
LOC104211992, LOC104212475, LOC104232433, LOC104222229, LOC104229754, LOC104220842, LOC104230658, LOC104224403, LOC104217001, LOC104236542, LOC104229360, LOC104214267, LOC104221757, LOC104213412, LOC104210977, LOC104244086, LOC104233419, LOC104239795, LOC104228618, LOC104216873, LOC104210048, LOC104222447, LOC104247889, LOC104226557, LOC104223467,
LOC104241067, LOC104243045, LOC104234440, LOC104236779, LOC104224548, LOC104227458, LOC104244773, LOC104222955, LOC104235201, LOC104249677, LOC104227579, LOC104232525, LOC104247664, LOC104237066, LOC104248157, LOC104242713, LOC104249117, LOC104222568, LOC104226753, LOC104240810, LOC104215070, LOC104224838, LOC104237283, LOC104243657, LOC104243497,
LOC104245067, LOC104216066, LOC104222676, LOC104226836, LOC104238680, LOC104236545, LOC104238323, LOC104228691, LOC104237576, LOC104231186, LOC104210891, LOC104221467, LOC104227966, LOC104238654, LOC104243483, LOC104220090, LOC104237696, LOC104248289, LOC104248574, LOC104223651, LOC104241694, LOC104213226, LOC104215447, LOC104227487, LOC104242789,
LOC104228123, LOC104229991, LOC104224226, LOC104220683, LOC104241010, LOC104218999, LOC104230294, LOC104210263, LOC104234515, LOC104224305, LOC104244783, LOC104238522, LOC104231625, LOC104230424, LOC104227752, LOC104236886, LOC104231079, LOC104242751, LOC104241863, LOC104212317, LOC104235421, LOC104238048, LOC104247777, LOC104236258, LOC104219673,
LOC104214666, LOC104245790, LOC104232021, LOC104248341, LOC104241017, LOC104236775, LOC104230377, LOC104245219, LOC104229857, LOC104221184, LOC104232983, LOC104212796, LOC104242305, LOC104211876, LOC104222168, LOC104220124, LOC104213254, LOC104213108, LOC104217322, LOC104224718, LOC104243278, LOC104230803, LOC104222043, LOC104249538, LOC104233872,
LOC104226081, LOC104236969, LOC104247150, LOC104230778, LOC104241879, LOC104228221, LOC104245516, LOC104222052, LOC104245983, LOC104225929, LOC104226231, LOC104224738, LOC104215854, LOC104211133, LOC104226230, LOC104233142, LOC104220516, LOC104234653, LOC104212534, LOC104210539, LOC104214105, LOC104212227, LOC104219389, LOC104229099, LOC104212558,
LOC104246984, LOC104214568, LOC104245762, LOC104234076, LOC104225556, LOC104249177, LOC104230343, LOC104237439, LOC104222931, LOC104242734, LOC104219181, LOC104231771, LOC104214651, LOC104221453, LOC104231833, LOC104247224, LOC104229544, LOC104223020, LOC104233913, LOC104245019, LOC104237269, LOC104247515, LOC104222148, LOC104238224, LOC104219312,
LOC104227991, LOC104240408, LOC104218365, LOC104249937, LOC104242592, LOC104246412, LOC104223744, LOC104241114, LOC104232829, LOC104247831, LOC104230461, LOC104214465, LOC104233446, LOC104234810, LOC104221680, LOC104213603, LOC104219581, LOC104240621, LOC104235969, LOC104244922, LOC104211591, LOC104236880, LOC104213450, LOC104210880, LOC104235782,
LOC104247194, LOC104230285, LOC104230659, LOC104218138, LOC104213388, LOC104220340, LOC104248169, LOC104227172, LOC104217971, LOC104224581, LOC104244586, LOC104249800, LOC104229379, LOC104243947, LOC104220823, LOC104223759, LOC104222358, LOC104245729, LOC104247689, LOC104224740, LOC104240290, LOC104221512, LOC104241658, LOC104228210, LOC104233659,
LOC104234797, LOC104242960, TRNAI-AAU, LOC104212034, LOC104249884, LOC104238577, LOC104240757, LOC104220799, LOC104234925, LOC104234257, LOC104237076, LOC104244247, TRNAR-CCU, LOC104216909, LOC104232865, LOC104239258, LOC104248525, LOC104219260, LOC104246645, LOC104249386, LOC104227591, LOC104230147, LOC104229999, LOC104215505, LOC104224884,
LOC104217532, LOC104220195, LOC104225123, LOC104235361, LOC104222197, LOC104229025, LOC104219756, LOC104230870, LOC104227767, LOC104220410, LOC104240379, LOC104218742, LOC104218975, LOC104245970, LOC104226904, LOC104241686, LOC104238260, LOC104248064, LOC104241514, LOC104216056, LOC104225192, LOC104239187, LOC104210878, LOC104244645, LOC104241810,
LOC104222994, LOC104220263, LOC104249364, LOC104214923, LOC104211730, LOC104239256, LOC104238114, LOC104247609, LOC104217359, LOC104215879, LOC104234269, LOC104228858, LOC104243610, LOC104239601, LOC104247945, LOC104214240, LOC104231681, LOC104234235, LOC104230227, LOC104249401, LOC104224071, LOC104241417, LOC104233867, LOC104220426, LOC104220994,
LOC104211809, LOC104242242, LOC104220583, LOC104232202, LOC104221288, LOC104215151, LOC104224892, LOC104212477, LOC104229150, LOC104248844, LOC104225991, LOC104229946, LOC104226094, LOC104223798, LOC104217412, LOC104219895, LOC104226498, LOC104220469, LOC104211598, LOC104230177, LOC104231991, LOC104242464, LOC104229365, LOC104228421, LOC104242516,
LOC104247925, LOC104226883, LOC104227828, LOC104234009, LOC104213622, LOC104222365, LOC104228027, LOC104223040, LOC104215642, LOC104236845, LOC104228578, LOC104239026, LOC104236513, LOC104249779, LOC104227330, LOC104231596, LOC104236321, LOC104233672, LOC104222898, LOC104226396, LOC104213860, LOC104240562, LOC104245139, LOC104218751, LOC104214744,
LOC104249212, LOC104227843, LOC104239086, LOC104248429, LOC104228291, LOC104210430, LOC104250130, LOC104241839, LOC104229832, LOC104218236, LOC104243468, LOC104224059, LOC104215606, LOC104231405, LOC104232617, LOC104238032, LOC104242822, LOC104216048, LOC104219760, LOC104243122, LOC104220974, LOC104224313, LOC104231263, LOC104218473, LOC104249681,
LOC104211178, LOC104229296, LOC104221888, LOC104219258, LOC104213621, LOC104227366, LOC104238987, LOC104211792, LOC104241524, LOC104224038, LOC104235966, LOC104215695, LOC104215721, LOC104216421, LOC104236050, LOC104232692, LOC104228769, LOC104239969, LOC104232766, LOC104244598, LOC104245523, LOC104215747, LOC104246434, LOC104233019, LOC104246142,
LOC104221426, LOC104218239, LOC104216445, LOC104226007, LOC104224032, LOC104228079, LOC104217270, LOC104211807, TRNAD-GUC, LOC104226392, LOC104211945, LOC104224502, LOC104247057, LOC104211010, LOC104234805, LOC104235881, LOC104240079, LOC104215381, LOC104232093, LOC104229916, LOC104210576, LOC104230270, LOC104211154, LOC104219715, LOC104225139,
LOC104233049, LOC104217895, LOC104231806, LOC104246376, LOC104219796, LOC104217636, LOC104242507, LOC104216467, LOC104240234, LOC104216621, LOC104242808, LOC104220234, LOC104221675, LOC104216729, LOC104244731, LOC104214584, LOC104235612, LOC104212428, LOC104244667, LOC104243791, LOC104215963, LOC104230704, LOC104234939, LOC104211616, LOC104246099,
LOC104248439, LOC104220920, LOC104226454, LOC104219513, LOC104242448, LOC104212763, LOC104222692, LOC104249848, LOC104219851, LOC104234721, LOC104244477, LOC104218466, LOC104210152, LOC104220990, LOC104221101, LOC104238216, LOC104214654, LOC104212859, LOC104236097, LOC104212372, LOC104234769, LOC104233474, LOC104249280, LOC104244791, LOC104212047,
LOC104240069, LOC104248349, LOC104216839, LOC104227407, LOC104217028, LOC104238383, LOC104223125, LOC104235964, LOC104223172, LOC104247103, LOC104230088, LOC104225949, LOC104212509, LOC104214968, LOC104213694, LOC104223461, LOC104217593, LOC104249277, LOC104230816, LOC104238818, LOC104225614, LOC104242053, LOC104242259, LOC104230486, LOC104216952,
LOC104230352, LOC104229856, LOC104243957, LOC104237447, LOC104228174, LOC104228040, LOC104228555, LOC104217416, LOC104213881, LOC104221581, LOC104226624, LOC104225652, LOC104228671, LOC104214018, LOC104240257, LOC104239050, LOC104236238, LOC104236200, LOC104232966, LOC104227291, LOC104246594, LOC104211740, LOC104241511, LOC104214498, LOC104214410,
LOC104225478, LOC104232610, LOC104242212, LOC104223784, LOC104249948, LOC104248083, LOC104236515, LOC104238903, LOC104242538, LOC104230165, LOC104248503, LOC104237422, LOC104219638, LOC104211243, LOC104214688, LOC104229530, LOC104213737, LOC104213061, LOC104235553, LOC104224491, LOC104211917, LOC104239760, LOC104222267, LOC104210311, LOC104211737,
LOC104232792, LOC104224550, LOC104239384, LOC104247046, LOC104226331, LOC104248066, LOC104223167, LOC104234623, LOC104216828, LOC104247676, LOC104244155, LOC104216876, LOC104212591, LOC104245155, LOC104220810, LOC104216645, LOC104230915, LOC104232757, LOC104234808, LOC104220862, LOC104243471, LOC104222618, LOC104225078, LOC104227812, LOC104229684,
LOC104248482, LOC104246103, LOC104231743, LOC104230634, LOC104247863, LOC104226513, LOC104211932, LOC104230209, LOC104218339, LOC104221419, LOC104233555, LOC104240060, LOC104231427, LOC104240577, LOC104249543, LOC104216992, LOC104218329, LOC104235321, LOC104214911, LOC104226595, LOC104220657, LOC104243547, LOC104233337, LOC104239145, LOC104210549,
LOC104246502, LOC104217217, LOC104234351, LOC104218482, LOC104243612, LOC104235392, LOC104233950, LOC104245534, LOC104229590, LOC104237776, LOC104218729, LOC104244790, LOC104220807, LOC104218911, LOC104214662, LOC104214853, LOC104222782, LOC104240523, LOC104219423, LOC104226611, LOC104215246, LOC104225996, LOC104211422, LOC104213126, LOC104228092,
LOC104216927, LOC104211614, LOC104219002, LOC104210276, LOC104230673, LOC104244942, LOC104242388, LOC104218314, LOC104249727, LOC104234541, LOC104226025, LOC104213081, LOC104225184, LOC104240741, LOC104239754, LOC104225208, LOC104212868, LOC104225377, LOC104210575, LOC104235385, LOC104221963, LOC104239304, LOC104245675, LOC104233273, LOC104237780,
LOC104231650, LOC104234526, LOC104248601, LOC104222558, LOC104234964, LOC104226527, LOC104219333, LOC104235744, LOC104218177, LOC104235804, LOC104218686, LOC104241353, LOC104215281, LOC104220285, LOC104224035, LOC104218573, LOC104229135, LOC104214605, LOC104230166, LOC104231050, LOC104231628, LOC104242261, LOC104237423, LOC104223136, LOC104220642,
LOC104215184, LOC104214127, LOC104238144, LOC104235039, LOC104243787, LOC104213348, LOC104212450, LOC104235110, LOC104224691, LOC104243237, LOC104237821, LOC104239556, LOC104238816, LOC104217436, LOC104247548, LOC104218099, LOC104213859, LOC104242575, LOC104223681, LOC104246407, LOC104219163, LOC104248679, LOC104239177, LOC104225735, LOC104243207,
LOC104217538, LOC104230145, LOC104211098, LOC104218395, LOC104238940, LOC104213888, LOC104216346, TRNAG-CCC, LOC104230540, LOC104224742, LOC104216078, LOC104220923, LOC104237472, LOC104216778, LOC104249013, LOC104234583, LOC104239351, LOC104246073, LOC104247221, LOC104242617, LOC104211168, LOC104236829, LOC104218685, LOC104215912, LOC104225491,
LOC104236481, LOC104247794, LOC104212891, LOC104212935, LOC104215082, LOC104223716, LOC104230556, LOC104242301, LOC104229123, LOC104217949, LOC104225001, LOC104243654, LOC104229034, LOC104217711, LOC104211288, LOC104239416, LOC104248501, LOC104227948, LOC104216226, LOC104218388, LOC104222780, LOC104213697, LOC104241039, LOC104234273, LOC104228767,
LOC104247968, LOC104239343, LOC104216741, LOC104233371, LOC104210809, LOC104221978, LOC104231832, LOC104224302, LOC104245537, LOC104240984, LOC104227471, LOC104247908, TRNAF-GAA, LOC104247950, LOC104218102, LOC104212532, LOC104242004, LOC104211372, LOC104215559, LOC104211528, LOC104218998, LOC104231541, LOC104235219, LOC104213428, LOC104242843,
LOC104210738, LOC104218265, LOC104224277, LOC104242688, LOC104213402, LOC104210819, LOC104210390, LOC104233033, LOC104234301, LOC104234221, LOC104248138, LOC104212304, LOC104219369, LOC104218273, LOC104233158, LOC104230190, LOC104221399, LOC104220270, LOC104239393, LOC104223773, LOC104219545, LOC104227861, LOC104225533, LOC104219950, LOC104236364,
LOC104215454, LOC104249911, LOC104247612, LOC104246873, LOC104245500, LOC104241963, LOC104247027, LOC104242580, LOC104229978, LOC104215649, LOC104239750, LOC104226252, LOC104234898, LOC104226084, LOC104216786, LOC104246801, LOC104214733, LOC104217286, LOC104213019, LOC104211501, LOC104226536, LOC104247587, LOC104241332, LOC104248448, LOC104232009,
LOC104237756, LOC104237351, LOC104212793, LOC104226807, LOC104249699, LOC104241309, LOC104243544, LOC104226653, LOC104229068, LOC104242916, LOC104232245, LOC104234550, LOC104224001, LOC104240107, LOC104223631, LOC104227049, LOC104213533, LOC104237162, LOC104231090, LOC104234258, LOC104230495, LOC104225779, LOC104238278, LOC104232782, LOC104237110,
LOC104230275, LOC104235041, LOC104236698, LOC104249507, LOC104245112, LOC104236057, LOC104234823, LOC104240596, LOC104223495, LOC104249793, LOC104246908, LOC104235863, LOC104248570, LOC104219345, LOC104245002, LOC104244102, LOC104211047, LOC104243315, LOC104234680, LOC104228260, LOC104244045, LOC104247400, LOC104230225, LOC104249459, LOC104226194,
LOC104217144, LOC104222165, LOC104249705, LOC104245549, LOC104245655, LOC104232347, LOC104224723, LOC104238456, LOC104234270, LOC104231566, LOC104249857, LOC104237169, LOC104215988, LOC104220399, LOC104228011, LOC104248051, LOC104214516, LOC104236508, LOC104245891, LOC104218331, LOC104241439, LOC104231302, LOC104231314, LOC104227872, LOC104234867
